A KEGG organism pathway
Organism: Drosophila yakuba (Eukaryotes > Animals > Insects > Diptera)
Genes are placed on KEGG's reference pathway by orthology. The organism may not use every step.

Reactions:
  Riboflavin => FMN. ATP + Riboflavin <=> ADP + FMN (R00549, EC 2.7.1.26). Catalysed by riboflavin kinase: Dyak_GE25761.
  FMN => FAD. ATP + FMN <=> Diphosphate + FAD (R00161, EC 2.7.7.2). Catalysed by FAD synthetase: Dyak_GE16191, Dyak_GE18655.
  FMN => Riboflavin. FMN + H2O <=> Riboflavin + Orthophosphate (R00548, EC 3.1.3.2). Catalysed by low molecular weight phosphotyrosine protein phosphatase: Dyak_GE24417, Dyak_primo-1 (Dyak_GE24418), Dyak_GE24419; lysosomal acid phosphatase: Dyak_GE10249, Dyak_GE10406.
  Riboflavin => Reduced riboflavin. Reduced riboflavin + NADP+ <=> Riboflavin + NADPH + H+ (R05707, EC 1.5.1.30). Catalysed by biliverdin reductase / flavin reductase: Dyak_GE24730.
  FAD => FADH2. FAD + NADPH + H+ <=> FADH2 + NADP+ (R09520, EC 1.5.1.30). Catalysed by biliverdin reductase / flavin reductase: Dyak_GE24730.

The pathway described above: Riboflavin metabolism - Drosophila yakuba
KEGG pathway dya00740
Class: Metabolism > Metabolism of cofactors and vitamins
